Purine metabolism in Psychroflexus sediminis DSM 19803
Subsystem of EMBL GEMs Psychroflexus sediminis DSM 19803, a genome-scale metabolic model of Psychroflexus sediminis DSM 19803. It holds 3 reactions and 2 genes.
The model file names no subsystems; reactions are grouped by the subsystem or pathway that their identifiers have in BiGG, VMH, KEGG or MetaCyc, so a group may be only a fragment of its pathway.

1. Allantoin transport in via proton symport (ALLTNt2r)
   Allantoin [extracellular space] + H+ [extracellular space] <=> Allantoin [cytosol] + H+ [cytosol]

2. Deoxyadenosine kinase (DADNK), EC 2.7.1.76
   ATP + Deoxyadenosine => ADP + DAMP + H+  (cytosol)
   Genes: WP_093367223.1

3. Deoxyguanosine kinase (DGNSK), EC 2.7.1.113, 2.7.1.145, 2.7.1.74
   ATP + Deoxyguanosine => ADP + DGMP + H+  (cytosol)
   Genes: WP_093368338.1

Genes: WP_093367223.1, WP_093368338.1